A KEGG organism pathway
Organism: Rugositalea oryzae (Prokaryotes > Bacteria > Alphaproteobacteria > Rugositalea)
Derived from the reference map by orthology, which does not show that the pathway is active here.

Reactions:
- 5-Oxopentanoate <=> Glutarate. 5-Oxopentanoate + NAD+ + H2O <=> Glutarate + NADH + H+ (R02401, EC 1.2.1.20). Catalysed by succinate-semialdehyde dehydrogenase / glutarate-semialdehyde dehydrogenase: RHPLAN_11100, RHPLAN_60640.
- Glutarate => Glutaryl-CoA. Glutarate + Succinyl-CoA <=> Glutaryl-CoA + Succinate (R13035, EC 2.8.3.-). Catalysed by glutaryl-CoA transferase: RHPLAN_21870, RHPLAN_62090.
- Glutaryl-CoA => Crotonoyl-CoA. Glutaryl-CoA + Electron-transferring flavoprotein <=> Crotonoyl-CoA + Reduced electron-transferring flavoprotein + CO2 (R02488, EC 1.3.8.6). Catalysed by glutaryl-CoA dehydrogenase: RHPLAN_70330.
- Crotonoyl-CoA => (S)-3-Hydroxybutanoyl-CoA. (S)-3-Hydroxybutanoyl-CoA <=> Crotonoyl-CoA + H2O (R03026, EC 4.2.1.17). Catalysed by enoyl-CoA hydratase: RHPLAN_03380; 3-hydroxyacyl-CoA dehydrogenase / enoyl-CoA hydratase / 3-hydroxybutyryl-CoA epimerase: RHPLAN_52060, RHPLAN_64150.
- (S)-3-Hydroxybutanoyl-CoA <=> Acetoacetyl-CoA. (S)-3-Hydroxybutanoyl-CoA + NAD+ <=> Acetoacetyl-CoA + NADH + H+ (R01975, EC 1.1.1.35). Catalysed by 3-hydroxyacyl-CoA dehydrogenase / enoyl-CoA hydratase / 3-hydroxybutyryl-CoA epimerase: RHPLAN_52060, RHPLAN_64150.
- Acetoacetyl-CoA => Acetyl-CoA. 2 Acetyl-CoA <=> CoA + Acetoacetyl-CoA (R00238, EC 2.3.1.9). Catalysed by acetyl-CoA C-acetyltransferase: RHPLAN_44610, RHPLAN_52070, RHPLAN_61190, RHPLAN_64180, RHPLAN_69380.
- D-Lysine <=> 6-Amino-2-oxohexanoate (R13034). Catalysed by D-lysine oxidase: RHPLAN_32340.
- L-2-Aminoadipate 6-semialdehyde <=> L-2-Aminoadipate (R13037). Catalysed by L-aminoadipate-semialdehyde dehydrogenase: RHPLAN_42650.
- [Dihydrolipoyllysine-residue succinyltransferase] S-glutaryldihydrolipoyllysine => Glutaryl-CoA. Glutaryl-CoA + Enzyme N6-(dihydrolipoyl)lysine <=> CoA + [Dihydrolipoyllysine-residue succinyltransferase] S-glutaryldihydrolipoyllysine (R02571, EC 2.3.1.61). Catalysed by 2-oxoglutarate dehydrogenase E2 component (dihydrolipoamide succinyltransferase): RHPLAN_05030.
- Enzyme N6-(dihydrolipoyl)lysine => Enzyme N6-(lipoyl)lysine. Enzyme N6-(dihydrolipoyl)lysine + NAD+ <=> Enzyme N6-(lipoyl)lysine + NADH + H+ (R07618, EC 1.8.1.4). Catalysed by dihydrolipoyl dehydrogenase: RHPLAN_05040, RHPLAN_39550.
- L-Lysine <=> (3S)-3,6-Diaminohexanoate (R00461, EC 5.4.3.2). Catalysed by lysine 2,3-aminomutase: RHPLAN_69320.
- (S)-5-Amino-3-oxohexanoic acid => Acetoacetate + L-3-Aminobutyryl-CoA. (S)-5-Amino-3-oxohexanoic acid + Acetyl-CoA <=> L-3-Aminobutyryl-CoA + Acetoacetate (R10564, EC 2.3.1.247). Catalysed by 3-keto-5-aminohexanoate cleavage enzyme: RHPLAN_54170.
- D-Lysine <=> 6-Amino-2-oxohexanoate. D-Lysine + 2-Oxo acid <=> 6-Amino-2-oxohexanoate + D-Amino acid (R02851, EC 2.6.1.21). Catalysed by D-alanine transaminase: RHPLAN_39700.
- 4-Trimethylammoniobutanal => 4-Trimethylammoniobutanoate. 4-Trimethylammoniobutanal + NAD+ + H2O <=> 4-Trimethylammoniobutanoate + NADH + H+ (R03283, EC 1.2.1.3). Catalysed by aldehyde dehydrogenase (NAD+): RHPLAN_33890.

This pathway is Lysine degradation - Rugositalea oryzae.
KEGG pathway rhz00310
Class: Metabolism > Amino acid metabolism
